A KEGG organism pathway
Organism: Lysinibacillus sphaericus (Prokaryotes > Bacteria > Bacilli > Lysinibacillus)
Derived from the reference map by orthology, which does not show that the pathway is active here.

## Reaction sequence 1 (genes listed for only part of it)
Step 1: D-Glyceraldehyde 3-phosphate + Pyruvate <=> 1-Deoxy-D-xylulose 5-phosphate. Pyruvate + D-Glyceraldehyde 3-phosphate <=> 1-Deoxy-D-xylulose 5-phosphate + CO2 (R05636, EC 2.2.1.7). Catalysed by 1-deoxy-D-xylulose-5-phosphate synthase: Bsph_3509.
Step 2: 1-Deoxy-D-xylulose 5-phosphate => 2-C-Methyl-D-erythritol 4-phosphate. 2-C-Methyl-D-erythritol 4-phosphate + NADP+ <=> 1-Deoxy-D-xylulose 5-phosphate + NADPH + H+ (R05688, EC 1.1.1.267). Catalysed by 1-deoxy-D-xylulose-5-phosphate reductoisomerase: Bsph_1590.
Step 3: 2-C-Methyl-D-erythritol 4-phosphate => 4-(Cytidine 5'-diphospho)-2-C-methyl-D-erythritol. 2-C-Methyl-D-erythritol 4-phosphate + CTP <=> 4-(Cytidine 5'-diphospho)-2-C-methyl-D-erythritol + Diphosphate (R05633, EC 2.7.7.60). Catalysed by 2-C-methyl-D-erythritol 4-phosphate cytidylyltransferase: Bsph_4646.
Step 4: 4-(Cytidine 5'-diphospho)-2-C-methyl-D-erythritol => 2-Phospho-4-(cytidine 5'-diphospho)-2-C-methyl-D-erythritol. 4-(Cytidine 5'-diphospho)-2-C-methyl-D-erythritol + ATP <=> 2-Phospho-4-(cytidine 5'-diphospho)-2-C-methyl-D-erythritol + ADP (R05634, EC 2.7.1.148). Catalysed by 4-diphosphocytidyl-2-C-methyl-D-erythritol kinase: Bsph_0065.
Step 5: 2-Phospho-4-(cytidine 5'-diphospho)-2-C-methyl-D-erythritol => 2-C-Methyl-D-erythritol 2,4-cyclodiphosphate. 2-Phospho-4-(cytidine 5'-diphospho)-2-C-methyl-D-erythritol <=> 2-C-Methyl-D-erythritol 2,4-cyclodiphosphate + CMP (R05637, EC 4.6.1.12). Catalysed by 2-C-methyl-D-erythritol 2,4-cyclodiphosphate synthase: Bsph_4645.
Step 6: 2-C-Methyl-D-erythritol 2,4-cyclodiphosphate => 1-Hydroxy-2-methyl-2-butenyl 4-diphosphate. 2-C-Methyl-D-erythritol 2,4-cyclodiphosphate + 2 Reduced ferredoxin <=> 1-Hydroxy-2-methyl-2-butenyl 4-diphosphate + H2O + 2 Oxidized ferredoxin (R08689, EC 1.17.7.1). Catalysed by (E)-4-hydroxy-3-methylbut-2-enyl-diphosphate synthase: Bsph_3646. Alternatively: 1-Hydroxy-2-methyl-2-butenyl 4-diphosphate + H2O + Oxidized flavodoxin <=> 2-C-Methyl-D-erythritol 2,4-cyclodiphosphate + Reduced flavodoxin (R10859, EC 1.17.7.3). Catalysed by (E)-4-hydroxy-3-methylbut-2-enyl-diphosphate synthase: Bsph_3646.
Step 7: 1-Hydroxy-2-methyl-2-butenyl 4-diphosphate => Isopentenyl diphosphate. 1-Hydroxy-2-methyl-2-butenyl 4-diphosphate + 2 Reduced ferredoxin + 2 H+ <=> Isopentenyl diphosphate + 2 Oxidized ferredoxin + H2O (R05884, EC 1.17.7.4). Catalysed by 4-hydroxy-3-methylbut-2-en-1-yl diphosphate reductase: Bsph_3685.
Step 8: Isopentenyl diphosphate <=> Dimethylallyl diphosphate. Reaction R01123. No gene is listed for this step.

## Reaction sequence 2
Step 1: Dimethylallyl diphosphate + Isopentenyl diphosphate => Geranyl diphosphate. Dimethylallyl diphosphate + Isopentenyl diphosphate <=> Diphosphate + Geranyl diphosphate (R01658, EC 2.5.1.1). Catalysed by geranylgeranyl diphosphate synthase, type II: Bsph_3510.
Step 2: Geranyl diphosphate + Isopentenyl diphosphate => trans,trans-Farnesyl diphosphate. Geranyl diphosphate + Isopentenyl diphosphate <=> Diphosphate + trans,trans-Farnesyl diphosphate (R02003, EC 2.5.1.10). Catalysed by geranylgeranyl diphosphate synthase, type II: Bsph_3510.
Step 3: trans,trans-Farnesyl diphosphate + Isopentenyl diphosphate => Geranylgeranyl diphosphate. trans,trans-Farnesyl diphosphate + Isopentenyl diphosphate <=> Diphosphate + Geranylgeranyl diphosphate (R02061, EC 2.5.1.29). Catalysed by geranylgeranyl diphosphate synthase, type II: Bsph_3510.

## Further reactions
Acetyl-CoA <=> Acetoacetyl-CoA. 2 Acetyl-CoA <=> CoA + Acetoacetyl-CoA (R00238, EC 2.3.1.9). Catalysed by acetyl-CoA C-acetyltransferase: Bsph_0971, Bsph_1701.
1-Hydroxy-2-methyl-2-butenyl 4-diphosphate => Dimethylallyl diphosphate. Dimethylallyl diphosphate + 2 Oxidized ferredoxin + H2O <=> 1-Hydroxy-2-methyl-2-butenyl 4-diphosphate + 2 Reduced ferredoxin + 2 H+ (R08210, EC 1.17.7.4). Catalysed by 4-hydroxy-3-methylbut-2-en-1-yl diphosphate reductase: Bsph_3685.
trans,trans-Farnesyl diphosphate => di-trans,poly-cis-Undecaprenyl diphosphate. trans,trans-Farnesyl diphosphate + 8 Isopentenyl diphosphate <=> di-trans,poly-cis-Undecaprenyl diphosphate + 8 Diphosphate (R06447, EC 2.5.1.31). Catalysed by undecaprenyl diphosphate synthase: Bsph_1588.
trans,trans-Farnesyl diphosphate => all-trans-Heptaprenyl diphosphate. trans,trans-Farnesyl diphosphate + 4 Isopentenyl diphosphate <=> all-trans-Heptaprenyl diphosphate + 4 Diphosphate (R09247, EC 2.5.1.30). Catalysed by heptaprenyl diphosphate synthase component 1: gerCA (Bsph_1932), Bsph_1934.

## Compounds on the reference map, across all species
Pyruvate; Acetyl-CoA; D-Glyceraldehyde 3-phosphate; Isopentenyl diphosphate; Dimethylallyl diphosphate; Acetoacetyl-CoA; Geranyl diphosphate; Geranylgeranyl diphosphate; (S)-3-Hydroxy-3-methylglutaryl-CoA; (R)-Mevalonate; trans,trans-Farnesyl diphosphate; Dolichyl diphosphate; (R)-5-Phosphomevalonate; (2E,6E)-Farnesol; (R)-5-Diphosphomevalonate; all-trans-Hexaprenyl diphosphate; cis-1,4-Polyisoprene; 2-trans,6-trans-Farnesal; all-trans-Nonaprenyl diphosphate; all-trans-Octaprenyl diphosphate; all-trans-Heptaprenyl diphosphate; Protein C-terminal S-farnesyl-L-cysteine; di-trans,poly-cis-Undecaprenyl diphosphate; Protein C-terminal S-farnesyl-L-cysteine methyl ester; Phytyl diphosphate; ditrans,polycis-Polyprenyl diphosphate; 2-C-Methyl-D-erythritol 4-phosphate; 4-(Cytidine 5'-diphospho)-2-C-methyl-D-erythritol; 2-Phospho-4-(cytidine 5'-diphospho)-2-C-methyl-D-erythritol; 1-Deoxy-D-xylulose 5-phosphate; 2-C-Methyl-D-erythritol 2,4-cyclodiphosphate; 1-Hydroxy-2-methyl-2-butenyl 4-diphosphate; Isoprene; 2-cis,6-trans-Farnesyl diphosphate; all-trans-Decaprenyl diphosphate; trans,octacis-Decaprenyl diphosphate; Farnesylcysteine; 2-cis,6-cis-Farnesyl diphosphate; tritrans,heptacis-Undecaprenyl diphosphate; trans,polycis-Polyprenyl diphosphate; S-Farnesyl protein; trans,trans-Farnesyl phosphate; Isopentenyl phosphate; (R)-Mevalonate 3-phosphate; (R)-Mevalonate 3,5-bisphosphate

This pathway is Terpenoid backbone biosynthesis - Lysinibacillus sphaericus.
KEGG pathway lsp00900
Class: Metabolism > Metabolism of terpenoids and polyketides

Terpenoids, also known as isoprenoids, are a large class of natural products consisting of isoprene (C5) units. There are two biosynthetic pathways, the mevalonate pathway and the non-mevalonate pathway or the MEP/DOXP pathway, for the terpenoid building blocks: isopentenyl diphosphate (IPP) and dimethylallyl diphosphate (DMAPP). The action of prenyltransferases then generates higher-order building blocks: geranyl diphosphate (GPP), farsenyl diphosphate (FPP), and geranylgeranyl diphosphate (GGPP), which are the precursors of monoterpenoids (C10), sesquiterpenoids (C15), and diterpenoids (C20), respectively. Condensation of these building blocks gives rise to the precursors of sterols (C30) and carotenoids (C40). The MEP/DOXP pathway is absent in higher animals and fungi, but in green plants the MEP/DOXP and mevalonate pathways co-exist in separate cellular compartments. The MEP/DOXP pathway, operating in the plastids, is responsible for the formation of essential oil monoterpenes and linalyl acetate, some sesquiterpenes, diterpenes, and carotenoids and phytol. The mevalonate pathway, operating in the cytosol, gives rise to triterpenes, sterols, and most sesquiterpenes.
